# Phenylalanine metabolism - Pannonibacter phragmitetus
KEGG pathway pphr00360
Organism: Pannonibacter phragmitetus (Prokaryotes > Bacteria > Alphaproteobacteria > Pannonibacter)
Projected from a reference pathway through KEGG orthologs, so not all of it need apply to this organism.
Class: Metabolism > Amino acid metabolism

Phenylacetate degradation, phenylaxetate => acetyl-CoA/succinyl-CoA (module M00878, partly present)
(1) Phenylacetic acid => Phenylacetyl-CoA. ATP + Phenylacetic acid + CoA <=> AMP + Diphosphate + Phenylacetyl-CoA (R02539, EC 6.2.1.30). Catalysed by phenylacetate-CoA ligase: APZ00_25235.
(2) Phenylacetyl-CoA => 2-(1,2-Epoxy-1,2-dihydrophenyl)acetyl-CoA. Phenylacetyl-CoA + Oxygen + NADPH + H+ <=> 2-(1,2-Epoxy-1,2-dihydrophenyl)acetyl-CoA + H2O + NADP+ (R09838, EC 1.14.13.149). Catalysed by ring-1,2-phenylacetyl-CoA epoxidase subunit PaaA: APZ00_25175; ring-1,2-phenylacetyl-CoA epoxidase subunit PaaB: paaB (APZ00_25180); ring-1,2-phenylacetyl-CoA epoxidase subunit PaaC: APZ00_25185; ring-1,2-phenylacetyl-CoA epoxidase subunit PaaD: APZ00_25190; ring-1,2-phenylacetyl-CoA epoxidase subunit PaaE: APZ00_25195.
(3) 2-(1,2-Epoxy-1,2-dihydrophenyl)acetyl-CoA <=> 2-Oxepin-2(3H)-ylideneacetyl-CoA (R09837, EC 5.3.3.18). Catalysed by 2-(1,2-epoxy-1,2-dihydrophenyl)acetyl-CoA isomerase: APZ00_25245.
(4) 2-Oxepin-2(3H)-ylideneacetyl-CoA => 3-Oxo-5,6-dehydrosuberyl-CoA semialdehyde. 2-Oxepin-2(3H)-ylideneacetyl-CoA + H2O <=> 3-Oxo-5,6-dehydrosuberyl-CoA semialdehyde (R09836, EC 3.3.2.12). Catalysed by oxepin-CoA hydrolase / 3-oxo-5,6-dehydrosuberyl-CoA semialdehyde dehydrogenase: APZ00_25200.
(5) 3-Oxo-5,6-dehydrosuberyl-CoA semialdehyde => 3-Oxo-5,6-dehydrosuberyl-CoA. 3-Oxo-5,6-dehydrosuberyl-CoA semialdehyde + NADP+ + H2O <=> 3-Oxo-5,6-dehydrosuberyl-CoA + NADPH + H+ (R09820, EC 1.2.1.91). Catalysed by oxepin-CoA hydrolase / 3-oxo-5,6-dehydrosuberyl-CoA semialdehyde dehydrogenase: APZ00_25200.
(6) 3-Oxo-5,6-dehydrosuberyl-CoA => 5-Carboxy-2-pentenoyl-CoA. 3-Oxo-5,6-dehydrosuberyl-CoA + CoA <=> 5-Carboxy-2-pentenoyl-CoA + Acetyl-CoA (R09839, EC 2.3.1.223). Catalysed by 2-(1,2-epoxy-1,2-dihydrophenyl)acetyl-CoA isomerase: APZ00_25245.
(7) 5-Carboxy-2-pentenoyl-CoA => (3S)-3-Hydroxyadipyl-CoA. 5-Carboxy-2-pentenoyl-CoA + H2O <=> (3S)-3-Hydroxyadipyl-CoA (R06942, EC 4.2.1.17). Catalysed by enoyl-CoA hydratase: APZ00_06240.
(8) (3S)-3-Hydroxyadipyl-CoA => 3-Oxoadipyl-CoA. (3S)-3-Hydroxyadipyl-CoA + NAD+ <=> 3-Oxoadipyl-CoA + NADH + H+ (R06941, EC 1.1.1.157). Catalysed by 3-hydroxybutyryl-CoA dehydrogenase: APZ00_06750, APZ00_16670.
(9) 3-Oxoadipyl-CoA => Succinyl-CoA. Reaction R00829. No gene is listed for this step.

Further reactions
- trans-Cinnamate => cis-3-(3-Carboxyethenyl)-3,5-cyclohexadiene-1,2-diol. trans-Cinnamate + Oxygen + NADH + H+ <=> cis-3-(3-Carboxyethenyl)-3,5-cyclohexadiene-1,2-diol + NAD+ (R06783, EC 1.14.12.19). Catalysed by 3-phenylpropionate/trans-cinnamate dioxygenase ferredoxin reductase component: APZ00_08250, APZ00_12865, APZ00_24840.
- trans-3-Hydroxycinnamate => trans-2,3-Dihydroxycinnamate. trans-3-Hydroxycinnamate + Oxygen + NADH + H+ <=> trans-2,3-Dihydroxycinnamate + H2O + NAD+ (R06787, EC 1.14.13.127). Catalysed by 3-(3-hydroxy-phenyl)propionate hydroxylase: APZ00_24030.
- 3-(3-Hydroxyphenyl)propanoic acid => 3-(2,3-Dihydroxyphenyl)propanoate. 3-(3-Hydroxyphenyl)propanoic acid + Oxygen + NADH + H+ <=> 3-(2,3-Dihydroxyphenyl)propanoate + H2O + NAD+ (R06786, EC 1.14.13.127). Catalysed by 3-(3-hydroxy-phenyl)propionate hydroxylase: APZ00_24030.
- Phenylpropanoate => cis-3-(Carboxy-ethyl)-3,5-cyclo-hexadiene-1,2-diol. Phenylpropanoate + Oxygen + NADH + H+ <=> cis-3-(Carboxy-ethyl)-3,5-cyclo-hexadiene-1,2-diol + NAD+ (R06782, EC 1.14.12.19). Catalysed by 3-phenylpropionate/trans-cinnamate dioxygenase ferredoxin reductase component: APZ00_08250, APZ00_12865, APZ00_24840.
- Phenylacetyl-CoA => Phenylacetic acid. Phenylacetyl-CoA + H2O <=> Phenylacetic acid + CoA (R09840, EC 3.1.2.-). Catalysed by acyl-CoA thioesterase: APZ00_25240.
- Phenylpyruvate <=> L-Phenylalanine. L-Phenylalanine + 2-Oxoglutarate <=> Phenylpyruvate + L-Glutamate (R00694, EC 2.6.1.1, 2.6.1.9). Catalysed by aspartate aminotransferase: APZ00_13740; histidinol-phosphate aminotransferase: APZ00_07440.
- Phenylpyruvate => 2-Hydroxyphenylacetate. Phenylpyruvate + Oxygen <=> 2-Hydroxyphenylacetate + CO2 (R01372, EC 1.13.11.27). Catalysed by 4-hydroxyphenylpyruvate dioxygenase: APZ00_08855.
- D-Phenylalanine <=> Phenylpyruvate. D-Phenylalanine + 2-Oxoglutarate <=> Phenylpyruvate + D-Glutamate (R01582, EC 2.6.1.21). Catalysed by D-alanine transaminase: APZ00_18170.
- 2-Phenylacetamide => Phenylacetic acid. 2-Phenylacetamide + H2O <=> Phenylacetic acid + Ammonia (R02540, EC 3.5.1.4). Catalysed by amidase: APZ00_18280, APZ00_19370, APZ00_19520.
- L-Phenylalanine => 2-Phenylacetamide. L-Phenylalanine + Oxygen <=> 2-Phenylacetamide + CO2 (R00698, EC 1.11.1.21). Catalysed by catalase-peroxidase: APZ00_23540.
- L-Phenylalanine => Phenethylamine. L-Phenylalanine <=> Phenethylamine + CO2 (R00699, EC 4.1.1.28). Catalysed by aromatic-L-amino-acid/L-tryptophan decarboxylase: APZ00_02375.
- Phenethylamine <=> Phenylacetaldehyde. Phenethylamine + Oxygen + H2O <=> Phenylacetaldehyde + Ammonia + Hydrogen peroxide (R02613, EC 1.4.3.21). Catalysed by primary-amine oxidase: APZ00_11310.
- Phenylethyl alcohol <=> Phenylacetaldehyde. Phenylethyl alcohol + NAD+ <=> Phenylacetaldehyde + NADH + H+ (R02611, EC 1.1.1.90). Catalysed by aryl-alcohol dehydrogenase: APZ00_17790.
